NAD(+) biosynthesis in Legionella maceachernii

Class: Cofactor biosynthesis. Proteins placed by automatic annotation (unreviewed entries).

Sub-pathway: iminoaspartate from L-aspartate (oxidase route)
Step 1 of 1: L-aspartate oxidase (EC 1.4.3.16). Genes: nadB (Lmac_0209, A0A0W0WGM8)
  L-aspartate + O2 = iminosuccinate + H2O2 [RHEA:25876]

Sub-pathway: nicotinate D-ribonucleotide from nicotinate
Step 1 of 1: nicotinate phosphoribosyltransferase (EC 6.3.4.21). Genes: Lmac_1267 (A0A0W0W3P4)
  5-phospho-alpha-D-ribose 1-diphosphate + nicotinate + ATP + H2O = nicotinate beta-D-ribonucleotide + ADP + phosphate + diphosphate [RHEA:36163]

Sub-pathway: deamido-NAD(+) from nicotinate D-ribonucleotide
Step 1 of 1: nicotinate-nucleotide adenylyltransferase (EC 2.7.7.18). Genes: nadD (Lmac_1540, A0A0W0W1C2)
  nicotinate beta-D-ribonucleotide + ATP + H(+) = deamido-NAD(+) + diphosphate [RHEA:22860]

Sub-pathway: NAD(+) from deamido-NAD(+) (L-Gln route)
Step 1 of 1: NAD(+) synthase (glutamine-hydrolyzing) (EC 6.3.5.1). Genes: nadE (Lmac_0692, A0A0W0WDA4)
  deamido-NAD(+) + L-glutamine + ATP + H2O = L-glutamate + AMP + diphosphate + NAD(+) + H(+) [RHEA:24384]

Not placed at a step:
Other members. Genes: nadA (Lmac_0208, A0A0W0WGH8), nadC (Lmac_0221, A0A0W0WGK3)
